RNA biosynthesis > RNA polymerase III-dependent transcription > TFIIIb transcription factor complex
Oryza sativa Kitaake, MapMan bin assignment (PLAZA 5.0)

Identifier: 15.4.3
Parent bin: RNA biosynthesis > RNA polymerase III-dependent transcription
Child terms with annotated genes: RNA biosynthesis > RNA polymerase III-dependent transcription > TFIIIb transcription factor complex > component BRF1 (1); RNA biosynthesis > RNA polymerase III-dependent transcription > TFIIIb transcription factor complex > component BDP1 (1)

RNA biosynthesis > RNA polymerase III-dependent transcription > TFIIIb transcription factor complex > component BRF1 (1):
- OsKitaake05g107100

RNA biosynthesis > RNA polymerase III-dependent transcription > TFIIIb transcription factor complex > component BDP1 (1):
- OsKitaake03g408200
